Organism: Exophiala spinifera. Proteins placed by automatic annotation (unreviewed entries).

Other members. Genes: PV08_11260 (A0A0D2AU72), PV08_07644 (A0A0D2BUA5), PV08_02054 (A0A0D2CD81)

Pathway: protein sumoylation (protein modification) in Exophiala spinifera.
